Isoprenoid biosynthesis in Thalassococcus S3

Genome GCF_004216475.1 (Alphaproteobacteria); 12 of 18 orthologous groups present.

- GlpA, Glycerol-3-phosphate dehydrogenase (COG0578; EC 1.1.5.3): CFI11_RS07615 (WP_130404639.1, 529 aa)
- GpsA, Glycerol-3-phosphate dehydrogenase (COG0240; EC 1.1.1.94): CFI11_RS00175 (WP_130401864.1, 323 aa)
- DAK1, Dihydroxyacetone kinase (COG2376; EC 2.7.1.29;EC 2.7.1.121): CFI11_RS04945 (WP_130403633.1, 545 aa)
- Idi, Isopentenyldiphosphate isomerase (COG1443; EC 5.3.3.2): CFI11_RS23550 (WP_130410169.1, 179 aa)
- LldD, Isopentenyl-diphosphate delta-isomerase (COG1304; EC 5.3.3.2): CFI11_RS05920 (WP_130404005.1, 388 aa), CFI11_RS08350 (WP_174843490.1, 401 aa)
- Dxr, 1-deoxy-D-xylulose 5-phosphate reductoisomerase (COG0743; EC 1.1.1.267): CFI11_RS10665 (WP_130405751.1, 390 aa)
- IspA, Geranylgeranyl pyrophosphate synthase (COG0142; EC 2.5.1.10): CFI11_RS00750 (WP_130402094.1, 288 aa), CFI11_RS04150 (WP_130403345.1, 332 aa), CFI11_RS23405 (WP_130410142.1, 290 aa)
- IspD, 2-C-methyl-D-erythritol 4-phosphate cytidylyltransferase (COG1211; EC 2.7.7.60): CFI11_RS10910 (WP_130405840.1, 379 aa)
- IspE, 4-diphosphocytidyl-2-C-methyl-D-erythritol 2-phosphate synthase (COG1947; EC 2.7.1.148): CFI11_RS04145 (WP_130403343.1, 299 aa)
- IspF, 2-C-methyl-D-erythritol 2,4-cyclodiphosphate synthase (COG0245; EC 4.6.1.12): CFI11_RS10910 (WP_130405840.1, 379 aa)
- IspG, 4-hydroxy-3-methylbut-2-enyl diphosphate synthase IspG/GcpE (COG0821; EC 1.17.7.1;EC 1.17.7.3): CFI11_RS09460 (WP_130405300.1, 373 aa)
- IspH, 4-Hydroxy-3-methylbut-2-enyl diphosphate reductase IspH (COG0761; EC 1.17.7.4): CFI11_RS02030 (WP_130402569.1, 321 aa)
Not found in this genome: GldA (COG0371), PksG (COG3425), HMG1 (COG1257), ERG12 (COG1577), ERG8 (COG3890), MVD1 (COG3407)
